Biosynthesis of various plant secondary metabolites - Elizabethkingia meningoseptica
KEGG pathway emg00999
Organism: Elizabethkingia meningoseptica (Prokaryotes > Bacteria > Bacteroidota > Elizabethkingia)
Projected from a reference pathway through KEGG orthologs, so not all of it need apply to this organism.
Class: Metabolism > Biosynthesis of other secondary metabolites

## Reactions
  L-Methionine => S-Adenosyl-L-methionine. Orthophosphate + Diphosphate + S-Adenosyl-L-methionine <=> ATP + L-Methionine + H2O (R00177, EC 2.5.1.6). Catalysed by S-adenosylmethionine synthetase: BBD33_04595.
  cis-beta-D-Glucosyl-2-hydroxycinnamate => cis-2-Hydroxycinnamate. cis-beta-D-Glucosyl-2-hydroxycinnamate + H2O <=> cis-2-Hydroxycinnamate + D-Glucose (R04998, EC 3.2.1.21). Catalysed by beta-glucosidase: BBD33_06610, BBD33_15510, BBD33_11145.
